Clusters of the STRING functional association network
Organism: Juglans regia

Mostly uncharacterized, incl. Pentatricopeptide repeat-containing protein BIR6-like, and Chloroplast mRNA processing: LOC108979231, LOC108982126, LOC108988936, LOC108992119, LOC108992201, LOC108993882, LOC109005544, LOC109013865, LOC109017291, LOC109018938, LOC109021190
E motif, and Pentatricopeptide repeat: LOC108982126, LOC108988936, LOC108992201, LOC108993882, LOC109013865, LOC109018938
Mixed, incl. Pentatricopeptide repeat-containing protein BIR6-like, and Chloroplast mRNA processing: LOC108979231, LOC108992119, LOC109005544, LOC109017291, LOC109021190
Mixed, incl. Domain of unknown function DUF1117, and Pentatricopeptide repeat-containing protein PPR5-like: LOC108985692, LOC109004132, LOC109006105, LOC109007266, LOC109017702, LOC109019018
Mixed, incl. Mitochondrial mRNA modification, and Cytidine to uridine editing: LOC108983434, LOC108983824, LOC108985968, LOC108988773, LOC108991303, LOC108996304, LOC109000007, LOC109000395, LOC109001298, LOC109004611, LOC109005524, LOC109006349, LOC109006540, LOC109011094, LOC109019083, LOC109020666
Mixed, incl. Cytidine to uridine editing, and Mitochondrial mRNA modification: LOC108983434, LOC108985968, LOC108991303, LOC108996304, LOC109000395, LOC109001298, LOC109006349, LOC109006540, LOC109011094, LOC109019083
E+ motif, and Carbohydrate mediated signaling: LOC108991303, LOC108996304, LOC109001298, LOC109006349, LOC109019083
Mixed, incl. Mitochondria-nucleus signaling pathway, and Mitochondrial mRNA modification: LOC108983824, LOC108988773, LOC109000007, LOC109004611, LOC109005524, LOC109020666
Mixed, incl. Phospholipase A1-II, and Mitochondrial mRNA modification: LOC108990640, LOC108995971, LOC108999033, LOC109005899, LOC109012158, LOC109012914
Mixed, incl. PROCT domain, and Dim1 family: LOC109005832, LOC109006048, LOC109006707, LOC109007727, LOC109013919
Mixed, incl. Mitochondrial mRNA modification, and Pentatricopeptide repeat-containing protein BIR6-like: LOC108979676, LOC108979989, LOC108983603, LOC108986597, LOC108989282, LOC108991722, LOC109001892, LOC109008626, LOC109008656, LOC109009896, LOC109012864, LOC109013357, LOC109017412
Mitochondrial mRNA modification, and PPR repeat: LOC108979676, LOC108986597, LOC109008626, LOC109013357, LOC109017412
Mixed, incl. Pentatricopeptide repeat-containing protein BIR6-like, and MTERF superfamily, mitochondrial/chloroplastic: LOC108983603, LOC108991722, LOC109001892, LOC109008656, LOC109009896, LOC109012864
Mixed, incl. Smr domain, and RNA stabilization: LOC108979404, LOC108981370, LOC108984220, LOC108987117, LOC108988751, LOC108994064, LOC109002262, LOC109005528, LOC109006626, LOC109006780, LOC109009265, LOC109017823
NusG-like, N-terminal, and Smr domain: LOC108979404, LOC108984220, LOC108987117, LOC109006626, LOC109017823
E motif, and DYW family of nucleic acid deaminases: LOC108991855, LOC108996411, LOC109001017, LOC109016456, LOC109016704
Pentacotripeptide-repeat region of PRORP, and PPR repeat: LOC108984135, LOC108985519, LOC108991283, LOC108991583, LOC108994872, LOC108994942, LOC108996753, LOC109012467, LOC109015893, LOC109017034, LOC109018903, LOC109021250, LOC109021422
Pentacotripeptide-repeat region of PRORP, and PPR repeat: LOC108984135, LOC108985519, LOC108991283, LOC108994872, LOC108994942, LOC109012467, LOC109018903
Cytidine to uridine editing, and PPR repeat: LOC108981867, LOC108984548, LOC109007526, LOC109015682, LOC109016522, LOC109020317, LOC109021348
Mixed, incl. PIR2-like, helical domain, and E+ motif: LOC108983315, LOC108993166, LOC109000704, LOC109006495, LOC109008930, LOC109009590, LOC109009913, LOC109010938, LOC109021365, LOC109022068
E+ motif, and Pentacotripeptide-repeat region of PRORP: LOC108983315, LOC108993166, LOC109000704, LOC109009590, LOC109021365
Mixed, incl. PROCT domain, and Sec63 Brl domain: LOC108987115, LOC108988573, LOC108990720, LOC109000430, LOC109003247, LOC109013915
Mostly uncharacterized, incl. Protein CHAPERONE-LIKE PROTEIN OF POR1-like , and Protein BREVIS RADIX-like: LOC108979952, LOC108982405, LOC108983255, LOC108987857, LOC108988911, LOC108991546, LOC108993491, LOC108996867, LOC108998570, LOC109007107, LOC109013667, LOC109014251, LOC109019203
Mixed, incl. Protein CHAPERONE-LIKE PROTEIN OF POR1-like , and Protein BREVIS RADIX-like: LOC108979952, LOC108982405, LOC108988911, LOC109014251, LOC109019203
Mixed, incl. Shikimate kinase, and mRNA 3-UTR binding: LOC108982146, LOC108982727, LOC108988941, LOC108998108, LOC109013264
Mitochondria-nucleus signaling pathway, and Singlet oxygen-mediated programmed cell death: LOC108983443, LOC108993707, LOC109001603, LOC109002156, LOC109007200, LOC109017184
Mixed, incl. Uncharacterized ACR, COG1678, and Protein of unknown function (DUF760): LOC108979087, LOC108979287, LOC108979444, LOC108981986, LOC108982473, LOC108983220, LOC108984162, LOC108985138, LOC108985934, LOC108987156, LOC108988148, LOC108989402, LOC108989483, LOC108989822, LOC108992691, LOC108992852, LOC108992879, LOC108993799, LOC108994206, LOC108995507, LOC108997112, LOC108997904, LOC108998832, LOC109002057, LOC109002925, LOC109004499, LOC109005081, LOC109005561, LOC109005956, LOC109006317, LOC109007343, LOC109008943, LOC109010837, LOC109010861, LOC109012348, LOC109012695, LOC109013560, LOC109014278, LOC109014493, LOC109018464, LOC109019566, LOC109021357
Mixed, incl. Uncharacterized ACR, COG1678, and Protein of unknown function (DUF760): LOC108979287, LOC108981986, LOC108982473, LOC108985138, LOC108985934, LOC108988148, LOC108992691, LOC108992852, LOC108993799, LOC108995507, LOC109002925, LOC109004499, LOC109005561, LOC109005956, LOC109006317, LOC109008943, LOC109010837, LOC109010861, LOC109012348, LOC109014278, LOC109018464, LOC109019566
Uncharacterized ACR, COG1678, and Protein of unknown function (DUF760): LOC108981986, LOC108992852, LOC108993799, LOC108995507, LOC109002925, LOC109005561, LOC109005956, LOC109008943, LOC109010861, LOC109014278, LOC109018464
Protein of unknown function DUF760, and Protein of unknown function UPF0301: LOC108995507, LOC109002925, LOC109005956, LOC109010861, LOC109014278
Mixed, incl. Pentatricopeptide repeat-containing protein EMB1417-like, and Haem oxygenase HugZ-like superfamily: LOC108985138, LOC108992691, LOC109004499, LOC109006317, LOC109010837, LOC109019566
Mixed, incl. Dymeclin, and Protein ENHANCED DISEASE RESISTANCE 2, C-terminal: LOC108979087, LOC108979444, LOC108983220, LOC108984162, LOC108987156, LOC108989402, LOC108989483, LOC108989822, LOC108992879, LOC108994206, LOC108997112, LOC108997904, LOC108998832, LOC109002057, LOC109005081, LOC109012695, LOC109013560, LOC109014493, LOC109021357
Mixed, incl. Dymeclin, and Protein ENHANCED DISEASE RESISTANCE 2, C-terminal: LOC108979444, LOC108987156, LOC108989402, LOC108989483, LOC108989822, LOC108992879, LOC109002057, LOC109005081, LOC109012695, LOC109014493, LOC109021357
Mixed, incl. Folic acid transport, and Protein ENHANCED DISEASE RESISTANCE 2, C-terminal: LOC108989402, LOC108989822, LOC108992879, LOC109002057, LOC109012695, LOC109014493
Mixed, incl. Zinc finger CCHC domain-containing protein 10, and Positive regulation of DNA recombination: LOC108983220, LOC108984162, LOC108997112, LOC108998832, LOC109013560
Mixed, incl. Ubiquitin-like modifier Hub1/Ubl5, and Precatalytic spliceosome: LOC108983321, LOC108985306, LOC108990123, LOC108990169, LOC108990946, LOC108998791, LOC108999214, LOC109002348, LOC109005264, LOC109005613, LOC109006106, LOC109012358, LOC109012357
Mostly uncharacterized, incl. Pollen allergen Ole e 1 family, and Protein of unknown function (DUF674): LOC108980407, LOC108981450, LOC108982835, LOC108982877, LOC108983515, LOC108984785, LOC108986082, LOC108987870, LOC108987925, LOC108988103, LOC108989496, LOC108990098, LOC108992167, LOC108992938, LOC108993322, LOC108993589, LOC108995868, LOC108996049, LOC108997210, LOC108998406, LOC109000659, LOC109001119, LOC109001365, LOC109001473, LOC109002129, LOC109002324, LOC109002978, LOC109003083, LOC109004442, LOC109004602, LOC109004601, LOC109004900, LOC109004950, LOC109005535, LOC109006922, LOC109007003, LOC109008955, LOC109010427, LOC109010536, LOC109010774, LOC109011110, LOC109011409, LOC109011789, LOC109012164, LOC109012461, LOC109012493, LOC109013263, LOC109013293, LOC109014277, LOC109014821, LOC109015192, LOC109015721, LOC109016610, LOC109016666, LOC109018204, LOC109019147, LOC109020005, LOC109021474, LOC109021960
Mixed, incl. Pollen allergen Ole e 1 family, and Protein of unknown function (DUF674): LOC108980407, LOC108981450, LOC108982835, LOC108986082, LOC108987925, LOC108988103, LOC108992167, LOC108992938, LOC108993322, LOC108993589, LOC108997210, LOC108998406, LOC109001119, LOC109001365, LOC109002129, LOC109002978, LOC109004442, LOC109004602, LOC109004601, LOC109005535, LOC109008955, LOC109010427, LOC109010536, LOC109011110, LOC109011409, LOC109011789, LOC109012164, LOC109012461, LOC109013263, LOC109013293, LOC109014277, LOC109014821, LOC109015192, LOC109015721, LOC109018204, LOC109019147, LOC109021474, LOC109021960
Mixed, incl. Pollen allergen Ole e 1 family, and Protein of unknown function (DUF674): LOC108986082, LOC108988103, LOC108993322, LOC108993589, LOC108997210, LOC108998406, LOC109002978, LOC109004442, LOC109004602, LOC109004601, LOC109008955, LOC109010536, LOC109011409, LOC109012461, LOC109013293, LOC109014821, LOC109015192, LOC109015721, LOC109019147, LOC109021960
Mixed, incl. Pollen allergen Ole e 1 family, and A20-like zinc finger: LOC108986082, LOC108998406, LOC109002978, LOC109004442, LOC109004602, LOC109004601, LOC109008955, LOC109011409, LOC109012461, LOC109013293, LOC109014821, LOC109019147
